Organism: Chryseobacterium taklimakanense. Proteins placed by automatic annotation (unreviewed entries).

Sub-pathway: CMP-3-deoxy-D-manno-octulosonate from 3-deoxy-D-manno-octulosonate and CTP
Step 1 of 1: 3-deoxy-manno-octulosonate cytidylyltransferase (EC 2.7.7.38). Genes: kpsU (SAMEA4412677_00510, A0A239WRI8)
  3-deoxy-alpha-D-manno-oct-2-ulosonate + CTP = CMP-3-deoxy-beta-D-manno-octulosonate + diphosphate [RHEA:23448]

Pathway: CMP-3-deoxy-D-manno-octulosonate biosynthesis (nucleotide-sugar biosynthesis) in Chryseobacterium taklimakanense.
